Ubiquinone biosynthesis in Nitrincola tibetensis

Class: Cofactor biosynthesis. Proteins placed by automatic annotation (unreviewed entries).

Member: chorismate lyase (EC 4.1.3.40). Genes: ubiC (DN062_09930, A0A364NM05)
  chorismate = 4-hydroxybenzoate + pyruvate [RHEA:16505]
Member: 4-hydroxybenzoate polyprenyltransferase (EC 2.5.1.39). Genes: ubiA (DN062_09920, A0A364NLU9)
  all-trans-octaprenyl diphosphate + 4-hydroxybenzoate = 4-hydroxy-3-(all-trans-octaprenyl)benzoate + diphosphate [RHEA:27782]
Member: 2-methoxy-6-polyprenyl-1,4-benzoquinol methylase (EC 2.1.1.201); demethylmenaquinone methyltransferase (EC 2.1.1.163). Genes: ubiE (DN062_08585, A0A364NMD8)
  a 2-methoxy-6-(all-trans-polyprenyl)benzene-1,4-diol + S-adenosyl-L-methionine = a 5-methoxy-2-methyl-3-(all-trans-polyprenyl)benzene-1,4-diol + S-adenosyl-L-homocysteine + H(+) [RHEA:28286]
  a 2-demethylmenaquinol + S-adenosyl-L-methionine = a menaquinol + S-adenosyl-L-homocysteine + H(+) [RHEA:42640]
Member: 4-hydroxy-3-polyprenylbenzoate decarboxylase (EC 4.1.1.98). Genes: ubiD (DN062_15850, A0A364NJ05)
  a 4-hydroxy-3-(all-trans-polyprenyl)benzoate + H(+) = a 2-(all-trans-polyprenyl)phenol + CO2 [RHEA:41680]
Member: 3-demethylubiquinol 3-O-methyltransferase (EC 2.1.1.64); 2-polyprenyl-6-hydroxyphenol methylase (EC 2.1.1.222). Genes: ubiG (DN062_10795, A0A364NLH7)
  a 3-demethylubiquinol + S-adenosyl-L-methionine = a ubiquinol + S-adenosyl-L-homocysteine + H(+) [RHEA:44380]
  a 3-(all-trans-polyprenyl)benzene-1,2-diol + S-adenosyl-L-methionine = a 2-methoxy-6-(all-trans-polyprenyl)phenol + S-adenosyl-L-homocysteine + H(+) [RHEA:31411]
Other members. Genes: ubiK (DN062_17805, A0A364NHJ4), ubiB (DN062_16100, A0A364NIC3), DN062_15775 (A0A364NII0), DN062_15780 (A0A364NIY4), ubiJ (DN062_08580, A0A364NMD3), ubiF (DN062_03485, A0A364NQI2)
